Acetoin degradation in Nocardia farcinica IFM 10152

Class: Ketone degradation. Proteins placed by automatic annotation (unreviewed entries).

Other members. Genes: NFA_37780 (Q5YT65)
